Pathway: Carotenoid biosynthesis - Eubacterium callanderi
KEGG pathway elm00906
Organism: Eubacterium callanderi (Prokaryotes > Bacteria > Clostridia > Eubacterium)
Derived from the reference map by orthology, which does not show that the pathway is active here.
Class: Metabolism > Metabolism of terpenoids and polyketides

## Reactions
  15-cis-Phytoene => all-trans-Phytofluene. 15-cis-Phytoene + Acceptor <=> all-trans-Phytofluene + Reduced acceptor (R09692, EC 1.3.99.28, 1.3.99.29, 1.3.99.31). Catalysed by phytoene desaturase: ELI_1119.
  all-trans-Phytofluene => all-trans-zeta-Carotene. all-trans-Phytofluene + Acceptor <=> all-trans-zeta-Carotene + Reduced acceptor (R04787, EC 1.3.99.28, 1.3.99.29, 1.3.99.31). Catalysed by phytoene desaturase: ELI_1119.
  all-trans-zeta-Carotene => all-trans-Neurosporene. all-trans-zeta-Carotene + Reduced acceptor + Oxygen <=> all-trans-Neurosporene + 2 H2O + Acceptor (R04798, EC 1.3.99.26, 1.3.99.28, 1.3.99.31). Catalysed by phytoene desaturase: ELI_1119.
  all-trans-Neurosporene => Lycopene. all-trans-Neurosporene + Reduced acceptor + Oxygen <=> Lycopene + Acceptor + 2 H2O (R04800, EC 1.3.99.26, 1.3.99.31). Catalysed by phytoene desaturase: ELI_1119.
  trans,trans-Farnesyl diphosphate => Presqualene diphosphate. 2 trans,trans-Farnesyl diphosphate <=> Diphosphate + Presqualene diphosphate (R00702, EC 2.5.1.96). Catalysed by 4,4'-diapophytoene synthase: ELI_1118.
  Presqualene diphosphate => 4,4'-Diapophytoene. Presqualene diphosphate <=> 4,4'-Diapophytoene + Diphosphate (R09793, EC 2.5.1.96). Catalysed by 4,4'-diapophytoene synthase: ELI_1118.
